A KEGG organism pathway
Organism: Neobacillus novalis (Prokaryotes > Bacteria > Bacilli > Neobacillus)
Projected from a reference pathway through KEGG orthologs, so not all of it need apply to this organism.

Reactions
D-Ornithine <=> 5-Amino-2-oxopentanoic acid. D-Ornithine + 2-Oxo acid <=> 5-Amino-2-oxopentanoic acid + D-Amino acid (R02459, EC 2.6.1.21). Catalysed by D-alanine transaminase: dat (QNH39_20640).
D-Arginine <=> 5-Guanidino-2-oxopentanoate. D-Arginine + 2-Oxo acid <=> 5-Guanidino-2-oxopentanoate + D-Amino acid (R02924, EC 2.6.1.21). Catalysed by D-alanine transaminase: dat.
L-Arginine <=> D-Arginine (R00567, EC 5.1.1.10). Catalysed by amino-acid racemase: QNH39_24585.
L-Alanine <=> D-Alanine (R00401, EC 5.1.1.1). Catalysed by alanine racemase: alr (QNH39_01820).
D-Alanine <=> Pyruvate. D-Alanine + 2-Oxoglutarate <=> Pyruvate + D-Glutamate (R01148, EC 2.6.1.21). Catalysed by D-alanine transaminase: dat.
D-Alanine => D-Alanyl-D-alanine. ATP + 2 D-Alanine <=> ADP + Orthophosphate + D-Alanyl-D-alanine (R01150, EC 6.3.2.4). Catalysed by D-alanine-D-alanine ligase: QNH39_01510, QNH39_01765.
D-Alanine <=> Pyruvate. D-Amino acid + Pyruvate <=> 2-Oxo acid + D-Alanine (R01344, EC 2.6.1.21). Catalysed by D-alanine transaminase: dat.
D-Alanine => O-D-Alanyl-poly(ribitol phosphate). ATP + D-Alanine + Poly(ribitol phosphate) <=> AMP + Diphosphate + O-D-Alanyl-poly(ribitol phosphate) (R02718, EC 6.1.1.13). Catalysed by D-alanine--poly(phosphoribitol) ligase subunit 1: dltA (QNH39_11000); D-alanine--poly(phosphoribitol) ligase subunit 2: dltC (QNH39_10990).
L-Glutamine <=> D-Glutamine (R00579, EC 5.1.1.10). Catalysed by amino-acid racemase: QNH39_24585.
D-Glutamine => D-Glutamate. D-Glutamine + H2O <=> D-Glutamate + Ammonia (R01579, EC 3.5.1.2). Catalysed by phosphoribosylformylglycinamidine synthase subunit PurQ / glutaminase: purQ (QNH39_02320).
D-Glutamate => UDP-N-acetylmuramoyl-L-alanyl-D-glutamate. ATP + UDP-N-acetylmuramoyl-L-alanine + D-Glutamate <=> ADP + Orthophosphate + UDP-N-acetylmuramoyl-L-alanyl-D-glutamate (R02783, EC 6.3.2.9). Catalysed by UDP-N-acetylmuramoylalanine--D-glutamate ligase: murD (QNH39_09200).
N-Acetyl-D-glutamate <=> N-Acetyl-L-glutamate (R13097, EC 5.1.1.25). Catalysed by L-Ala-D/L-Glu epimerase / N-acetyl-D-glutamate racemase: QNH39_10845.
L-Glutamate <=> D-Glutamate (R00260, EC 5.1.1.3). Catalysed by glutamate racemase: racE (QNH39_20005), murI (QNH39_24515).
L-Serine <=> D-Serine (R00589, EC 5.1.1.10). Catalysed by amino-acid racemase: QNH39_24585.
D-Serine <=> Pyruvate. D-Serine <=> Pyruvate + Ammonia (R00221, EC 4.3.1.18). Catalysed by D-serine dehydratase: QNH39_13415.
L-Ornithine <=> D-Ornithine (R00672, EC 5.1.1.10). Catalysed by amino-acid racemase: QNH39_24585.
D-Phenylalanine <=> Phenylpyruvate. D-Phenylalanine + 2-Oxoglutarate <=> Phenylpyruvate + D-Glutamate (R01582, EC 2.6.1.21). Catalysed by D-alanine transaminase: dat.
L-Cysteine <=> D-Cysteine (R00903, EC 5.1.1.10). Catalysed by amino-acid racemase: QNH39_24585.
L-Proline <=> D-Proline (R01255, EC 5.1.1.4). Catalysed by proline racemase: QNH39_21155, QNH39_21170.
D-Proline => 5-Aminopentanoate. 5-Aminopentanoate <=> D-Proline (R02825, EC 1.21.4.1). Catalysed by D-proline reductase (dithiol) PrdB: QNH39_08360.
LL-2,6-Diaminoheptanedioate <=> meso-2,6-Diaminoheptanedioate (R02735, EC 5.1.1.7). Catalysed by diaminopimelate epimerase: dapF (QNH39_16645).
meso-2,6-Diaminoheptanedioate => L-Lysine. meso-2,6-Diaminoheptanedioate <=> L-Lysine + CO2 (R00451, EC 4.1.1.20). Catalysed by diaminopimelate decarboxylase: lysA (QNH39_17800).
L-Lysine <=> D-Lysine (R00460, EC 5.1.1.10). Catalysed by amino-acid racemase: QNH39_24585.
D-Lysine => 6-Amino-2-oxohexanoate. D-Lysine + 2-Oxo acid <=> 6-Amino-2-oxohexanoate + D-Amino acid (R02851, EC 2.6.1.21). Catalysed by D-alanine transaminase: dat.

Name of this pathway: D-Amino acid metabolism - Neobacillus novalis
KEGG pathway nnv00470
Class: Metabolism > Metabolism of other amino acids
